Glycine cleavage in Caldisphaera lagunensis DSM 15908

Genome GCF_000317795.1 (Crenarchaeota); 5 of 5 orthologous groups present.

- GcvP1, Glycine cleavage system protein P (pyridoxal-binding), N-terminal domain (COG0403; EC 1.4.4.2): CALAG_RS03510 (WP_015232365.1, 464 aa)
  N(6)-[(R)-lipoyl]-L-lysyl-[glycine-cleavage complex H protein] + glycine + H(+) = N(6)-[(R)-S(8)-aminomethyldihydrolipoyl]-L-lysyl-[glycine-cleavage complex H protein] + CO2
- GcvP2, Glycine cleavage system protein P (pyridoxal-binding), C-terminal domain (COG1003; EC 1.4.4.2): CALAG_RS03505 (WP_015232364.1, 519 aa)
  N(6)-[(R)-lipoyl]-L-lysyl-[glycine-cleavage complex H protein] + glycine + H(+) = N(6)-[(R)-S(8)-aminomethyldihydrolipoyl]-L-lysyl-[glycine-cleavage complex H protein] + CO2
- GcvT, Glycine cleavage system protein T (aminomethyltransferase) (COG0404; EC 2.1.2.10): CALAG_RS07625 (WP_015233154.1, 371 aa)
  N(6)-[(R)-S(8)-aminomethyldihydrolipoyl]-L-lysyl-[protein] + (6S)-5,6,7,8-tetrahydrofolate = N(6)-[(R)-dihydrolipoyl]-L-lysyl-[protein] + (6R)-5,10-methylene-5,6,7,8-tetrahydrofolate + NH4(+)
- GcvH, Glycine cleavage system protein H (lipoate-binding) (COG0509): CALAG_RS04760 (WP_015232600.1, 139 aa)
- Lpd, Dihydrolipoyl dehydrogenase (COG1249; EC 1.8.1.4): CALAG_RS02825 (WP_015232234.1, 459 aa), CALAG_RS03010 (WP_015232270.1, 450 aa), CALAG_RS06070 (WP_015232857.1, 436 aa)
  N(6)-[(R)-dihydrolipoyl]-L-lysyl-[protein] + NAD(+) = N(6)-[(R)-lipoyl]-L-lysyl-[protein] + NADH + H(+)
